MapMan bin: RNA biosynthesis > RNA polymerase II-dependent transcription > transcription co-activation > MEDIATOR complex > other components > component MED26
Species: Triticum aestivum
Database: MapMan bin assignment (PLAZA 5.0)
Identifier: 15.3.4.4.5.2
Parent bin: RNA biosynthesis > RNA polymerase II-dependent transcription > transcription co-activation > MEDIATOR complex > other components

Genes assigned to this bin (6):
- LOC123044004 (probable mediator of RNA polymerase II transcription subunit 26b)
- LOC123055785 (probable mediator of RNA polymerase II transcription subunit 26b)
- LOC123182023 (probable mediator of RNA polymerase II transcription subunit 26b)
- LOC123051885 (probable mediator of RNA polymerase II transcription subunit 26b)
- LOC123132933 (probable mediator of RNA polymerase II transcription subunit 26b)
- LOC123187763 (probable mediator of RNA polymerase II transcription subunit 26b)
